Biotin metabolism in Bacillus megaterium NCT 2
Subsystem of AGORA2 Bacillus megaterium NCT 2, a genome-scale metabolic model of Bacillus megaterium NCT 2, version 2.01. It holds 15 reactions and 12 genes.

reaction | equation | compartment | EC | gene rule | PMID
8-amino-7-oxononanoate synthase | L-alanine + H+ + Pimeloyl-CoA ⇌ 8-Amino-7-oxononanoate + CO2 + CoA | cytosol | 2.3.1.47 | - | -
adenosylmethionine-8-amino-7-oxononanoate transaminase | 8-Amino-7-oxononanoate + S-Adenosyl-L-methionine ⇌ S-Adenosyl-4-methylthio-2-oxobutanoate + 7,8-Diaminononanoate | cytosol | 2.6.1.62 | 1138452.3.2079.peg or 1138452.3.3958.peg or 1138452.3.746.peg | -
dethiobiotin synthase | ATP + CO2 + 7,8-Diaminononanoate → ADP + Dethiobiotin + 3 H+ + phosphate | cytosol | 6.3.3.3 | 1138452.3.745.peg | -
Biotin synthase | S-Adenosyl-L-methionine + Dethiobiotin + Sulfur → Biotin + 5-Deoxyadenosine + H+ + L-methionine | cytosol | 2.8.1.6 | 1138452.3.387.peg | -
biotin-carboxyl-carrier-protein:carbon-dioxide ligase (ADP-forming) | Holocarboxylase (biotin covalent bound to Lys residue of apoC) + ATP + Bicarbonate → ADP + Carboxybiotin-carboxyl-carrier protein + H+ + phosphate | cytosol | - | (OEA_RS05565 or OEA_RS15570 or OEA_RS06410) and unknown gene and OEA_RS21195 and (OEA_RS15565 or OEA_RS05560) | -
Malonyl-CoA methyltransferase BioC | S-Adenosyl-L-methionine + Malonyl-CoA → S-Adenosyl-L-homocysteine + Malonyl-CoA methyl ester | cytosol | 2.1.1.197 | - | -
Malonyl-CoA condensation catalyzed by FabH | H+ + Malonyl-[acyl-carrier protein] + Malonyl-CoA methyl ester → 3-ketoglutaryl-ACP methyl ester + CO2 + CoA | cytosol | - | - | -
3-ketoacyl-ACP-reductase (FabG) | 3-ketoglutaryl-ACP methyl ester + H+ + NADPH → 3-hydroxyglutaryl-ACP methyl ester + NADP+ | cytosol | - | - | -
3-hydroxyacyl-ACP-dehydratase (FabZ) | 3-hydroxyglutaryl-ACP methyl ester → Enoylglutaryl-ACP methyl ester + H2O | cytosol | - | - | -
Enoyl-ACP-reductase (FabI) | Enoylglutaryl-ACP methyl ester + H+ + NADPH → Glutaryl-ACP methyl ester + NADP+ | cytosol | - | - | -
Glutaryl-ACP condensation catalyzed by FabB or FabF | Glutaryl-ACP methyl ester + H+ + Malonyl-[acyl-carrier protein] → 3-ketopimeloyl-ACP methyl ester + acyl carrier protein + CO2 | cytosol | - | - | -
3-ketoacyl-ACP-reductase (FabG) | 3-ketopimeloyl-ACP methyl ester + H+ + NADPH → 3-hydroxypimeloyl-ACP methyl ester + NADP+ | cytosol | - | - | -
3-hydroxyacyl-ACP-dehydratase (FabZ) | 3-hydroxypimeloyl-ACP methyl ester → Enoylpimeloyl-ACP methyl ester + H2O | cytosol | - | - | -
Enoyl-ACP-reductase (FabI) | Enoylpimeloyl-ACP methyl ester + H+ + NADPH → NADP+ + Pimeloyl-ACP methyl ester | cytosol | - | - | -
Cleavage of ester from pimeloyl-ACP methyl ester (BioH) | H2O + Pimeloyl-ACP methyl ester → H+ + methanol + Pimeloyl-ACP | cytosol | 3.1.1.85 | 1138452.3.5141_6.peg | -

Genes: 1138452.3.2079.peg, 1138452.3.3958.peg, 1138452.3.746.peg, OEA_RS05565, OEA_RS15570, OEA_RS06410, OEA_RS21195, OEA_RS15565, OEA_RS05560, 1138452.3.387.peg, 1138452.3.745.peg, 1138452.3.5141_6.peg